Organism: Falsiroseomonas bella. Proteins placed by automatic annotation (unreviewed entries).

Member: UDP-glucose 4-epimerase (EC 5.1.3.2). Genes: galE (DFH01_16200, A0A317FGK4)
  UDP-alpha-D-glucose = UDP-alpha-D-galactose [RHEA:22168]

Pathway: galactose metabolism (carbohydrate metabolism) in Falsiroseomonas bella.
